Organism: Vagococcus fessus. Proteins placed by automatic annotation (unreviewed entries).

Sub-pathway: D-ribose 5-phosphate from beta-D-ribopyranose
Step 1 of 2: D-ribose pyranase (EC 5.4.99.62). Genes: rbsD (CBF31_06705, A0A430A8J3)
  beta-D-ribopyranose = beta-D-ribofuranose [RHEA:25432]
Step 2 of 2: ribokinase (EC 2.7.1.15). Genes: rbsK (CBF31_06710, A0A430A8G2)
  D-ribose + ATP = D-ribose 5-phosphate + ADP + H(+) [RHEA:13697]

Pathway: D-ribose degradation (carbohydrate metabolism) in Vagococcus fessus.
